EMBL GEMs Clostridium lundense DSM 17049, a genome-scale metabolic model of Clostridium lundense DSM 17049: subsystems with one or two reactions
The model file names no subsystems; reactions are grouped by the subsystem or pathway that their identifiers have in BiGG, VMH, KEGG or MetaCyc, so a group may be only a fragment of its pathway.

- H+ [periplasm] + 3 Hydroxyphenylacetic acid [periplasm] → H+ [cytosol] + 3 Hydroxyphenylacetic acid [cytosol]. HPA permease, encoded by WP_084284398.1.
- H+ + Nicotinamide adenine dinucleotide - reduced + O2 + 3 Hydroxyphenylacetic acid → H2O + Nicotinamide adenine dinucleotide + 3-4-Dihydroxyphenylacetate in the cytosol. HPA monooxygenase (EC 1.14.14.9), no gene assigned.
Subsystem: Aromatic Acid Breakdown

- Coenzyme A + 3-Oxoadipyl-CoA → Acetyl-CoA + Succinyl-CoA in the cytosol. 3-oxoadipyl-CoA thiolase (EC 2.3.1.174), encoded by WP_027623672.1.
Subsystem: Benzoate degradation

- Crotonoyl-CoA + H+ + Nicotinamide adenine dinucleotide - reduced → Butanoyl-CoA + Nicotinamide adenine dinucleotide in the cytosol. Acyl-CoA dehydrogenase (butanoyl-CoA) (EC 1.3.99.2), encoded by WP_027626670.1 or WP_084284375.1.
- H+ + Trans-Hex-2-enoyl-CoA + Nicotinamide adenine dinucleotide - reduced → Hexanoyl-CoA (n-C6:0CoA) + Nicotinamide adenine dinucleotide in the cytosol. Acyl-CoA dehydrogenase (hexanoyl-CoA) (EC 1.3.1.44), encoded by WP_027626670.1 or WP_084284375.1.
Subsystem: Fatty Acid Degradation

- Acyl carrier protein + H2O → Apoprotein + H+ + Pantetheine 4'-phosphate in the cytosol. [acyl-carrier-protein] phosphodiesterase (EC 3.1.4.14), encoded by WP_027624588.1.
Subsystem: Vitamins & Cofactor Biosynthesis

- Coenzyme A + H2O → 2 H+ + Pantetheine 4'-phosphate + Adenosine 3',5'-bisphosphate in the cytosol. Acyl Carrier Protein Synthase (EC 3.6.1.-), encoded by WP_027623227.1.
- Flavin adenine dinucleotide reduced + H+ + 5,10-Methylenetetrahydrofolate → 5-Methyltetrahydrofolate + Flavin adenine dinucleotide oxidized in the cytosol. 5,10-methylenetetrahydrofolate reductase (FADH2) (EC 1.7.99.5), no gene assigned.
Subsystem: Vitamins and Cofactor Biosynthesis

- 5-amino-1-(5-phospho-D-ribosyl)imidazole + 2 H+ → 4-Amino-5-hydroxymethyl-2-methylpyrimidine + Glycolaldehyde + Phosphate in the cytosol. 4 amino 5 hydroxymethyl 2 methylpyrimidine synthetase, encoded by WP_027624117.1.
- H2O + Thiamin → 4-Amino-5-hydroxymethyl-2-methylpyrimidine + 4-Methyl-5-(2-hydroxyethyl)-thiazole + H+ in the cytosol. Thiaminase (EC 3.5.99.2), encoded by WP_027623010.1.
Subsystem: Thiamine metabolism

- 5-amino-1-(5-phospho-D-ribosyl)imidazole + CO2 ⇌ 5-amino-1-(5-phospho-D-ribosyl)imidazole-4-carboxylate + H+ in the cytosol. Phosphoribosylaminoimidazole carboxylase (EC 4.1.1.21), encoded by WP_027625243.1.
Subsystem: IMP Biosynthesis

- 2-Oxoglutarate + D-Alanine ⇌ D-Glutamate + Pyruvate in the cytosol. D-alanine transaminase (EC 2.6.1.21), no gene assigned.
Subsystem: Stickland Reaction

- H+ + Nicotinamide adenine dinucleotide - reduced + Propanal ⇌ Nicotinamide adenine dinucleotide + 1-Propanol in the cytosol. Alcohol dehydrogenase Propanal (EC 1.1.1.202), no gene assigned.
- Coenzyme A + Nicotinamide adenine dinucleotide + Propanal ⇌ H+ + Nicotinamide adenine dinucleotide - reduced + Propanoyl-CoA in the cytosol. Methylmalonate-semialdehyde dehydrogenase (propanol) (EC 1.2.1.87), encoded by WP_027623222.1.
Subsystem: 1 2 Propanediol Catabolism

- L-Arginine + H2O → Ornithine + Urea in the cytosol. Arginase (EC 3.5.3.1), encoded by WP_027625888.1.
Subsystem: Urea cycle/amino group metabolism

- H2O + Cellobiose → 2 D-Glucose in the cytosol. Beta-glucosidase (EC 3.2.1.74), no gene assigned.
Subsystem: Starch and sucrose metabolism

- Phosphate + Cellobiose ⇌ D-Glucose 1-phosphate + D-Glucose in the cytosol. Cellobiose phosphorylase (EC 2.4.1.20), encoded by WP_027625800.1.
Subsystem: Cellulose Metabolism

- 2 H2O + Cyanophycin (multi-Larginyl-poli [L--aspartic acid]) polimer (n+2) → L-Arginine + L-Aspartate + Cyanophycin (multi-Larginyl-poli [L--aspartic acid]) polimer (n) in the cytosol. Cyanophycinase, encoded by WP_027623641.1.
- L-Arginine + L-Aspartate + 2 ATP + Cyanophycin (multi-Larginyl-poli [L--aspartic acid]) polimer (n) → 2 ADP + 2 H+ + 2 Phosphate + Cyanophycin (multi-Larginyl-poli [L--aspartic acid]) polimer (n+2) in the cytosol. Cyanophycin sinthetase, encoded by WP_027623642.1.
Subsystem: cyanophycin metabolism

- Coenzyme A + 2 H2O + 1,2-Dihydroxy-1,2-dihydrophenylacetyl-CoA → (3S)-3-Hydroxyadipyl-CoA + Acetyl-CoA + H+ + H2 in the cytosol. 1,2-Dihydroxy-1,2-dihydrophenylacetyl-CoA Hydratase/Isomerase/Ketothiolase complex, no gene assigned.
Subsystem: Phenylacetyl-CoA pathway

- O2 + 3-4-Dihydroxyphenylacetate → H+ + 2-Hydroxy-5-carboxymethylmuconate-Semialdehyde in the cytosol. 3 4 dihydroxyphenylacetate 2 3 dioxygenase (EC 1.13.11.15), encoded by WP_027623069.1.
- H+ + 5-Carboxy-2-oxohept-3-enedioate → CO2 + 2-Hydroxyhepta-2-4-dienedioate in the cytosol. 5 carboxy 2 oxohept 3 enedioate decarboxylation, encoded by WP_027625771.1.
Subsystem: 4 hydroxyphenylacetate catabolism

- GTP + 3 H2O → Formate + 2 H+ + Diphosphate + 2 5 Diamino 6 hydroxy 4 5 phosphoribosylamino pyrimidine in the cytosol. GTP cyclohydrolase II, encoded by WP_027624349.1.
- H+ + H2O + 2 5 Diamino 6 hydroxy 4 5 phosphoribosylamino pyrimidine → 5-Amino-6-(5'-phosphoribosylamino)uracil + Ammonium in the cytosol. Diaminohydroxyphosphoribosylaminopyrimidine deaminase, encoded by WP_084284438.1.
Subsystem: Riboflavin metabolism

- Farnesyl diphosphate + 7 Isopentenyl diphosphate → 7 Diphosphate + All trans Decaprenyl diphosphate in the cytosol. Decaprenyl synthase (EC 2.5.1.91), encoded by WP_027624930.1.
- Isopentenyl diphosphate + All trans Decaprenyl diphosphate → Diphosphate + Undecaprenyl diphosphate in the cytosol. Undecaprenyl-diphosphate synthase, encoded by WP_027624930.1.
Subsystem: Polyprenyl Metabolism

- 3 H+ + Malonyl-[acyl-carrier protein] + 2 Nicotinamide adenine dinucleotide phosphate - reduced + Octadecanoyl-ACP (n-C18:0ACP) → Acyl carrier protein + CO2 + H2O + 2 Nicotinamide adenine dinucleotide phosphate + Eicosanoyl-ACP (n-C20:0) in the cytosol. Fatty acid biosynthesis (n-C20:0), no gene assigned.
Subsystem: Fatty acid synthesis

- D-Fructose 1-phosphate ⇌ Dihydroxyacetone phosphate + D-Glyceraldehyde in the cytosol. D Fructose 1 phosphate D glyceraldehyde 3 phosphate lyase (EC 4.1.2.13), encoded by WP_027623928.1.
- GTP + H+ + D-Mannose 1-phosphate → GDP-D-mannose + Diphosphate in the cytosol. Mannose 1 phosphate guanylyltransferase (EC 2.7.7.13), encoded by WP_027624884.1.
Subsystem: Fructose and mannose metabolism

- Methanesulfonate + O2 + Flavin mononucleotide reduced → Formaldehyde + FMN + H+ + H2O + Sulfite in the cytosol. FmnRD dependent monooxygenase  methanesulfonate, no gene assigned.
- 4 H+ + 3 Nicotinamide adenine dinucleotide phosphate - reduced + Sulfite → 3 H2O + Hydrogen sulfide + 3 Nicotinamide adenine dinucleotide phosphate in the cytosol. Sulfite reductase  NADPH2 (EC 1.8.1.2), no gene assigned.
Subsystem: Phosphate and sulfur

- FMN + H+ + Nicotinamide adenine dinucleotide phosphate - reduced → Nicotinamide adenine dinucleotide phosphate + Flavin mononucleotide reduced in the cytosol. FMN reductase  NADPH dependent, encoded by WP_027623975.1.
Subsystem: Membrane bioenergetics

- H2O + Formamide → Formate + Ammonium in the cytosol. FORAMD (EC 3.5.1.49), no gene assigned.
Subsystem: Carbohydrates and related molecules

- ATP + (R)-Glycerate → 3-Phospho-D-glycerate + ADP + H+ in the cytosol. Glycerate kinase (EC 2.7.1.31), encoded by WP_027625824.1.
Subsystem: Glyoxylate Metabolism

- Glycolate + O2 → Glyoxylate + Hydrogen peroxide in the cytosol. Glycolate oxidase (EC 1.1.3.15), encoded by WP_027623186.1.
- Glyoxylate + L-Serine ⇌ Glycine + Hydroxypyruvate in the cytosol. Serine-glyoxilate aminotransferase (EC 2.6.1.45), encoded by WP_027624273.1.
Subsystem: Glyoxylate and dicarboxylate metabolism

- 2 H+ + Nicotinamide adenine dinucleotide - reduced + Hydroxylamine → H2O + Nicotinamide adenine dinucleotide + Ammonium in the cytosol. Hydroxylamine reductase (EC 1.7.99.1), encoded by WP_027623821.1.
Subsystem: Nitrite metabolism

- Potassium [cytosol] + H+ [extracellular space] → H+ [cytosol] + Potassium [extracellular space]. Potassium transport out via proton antiport, encoded by WP_027623555.1 or WP_027624744.1 or WP_027624747.1 or WP_051541731.1 or WP_051541733.1 or WP_051541995.1.
Subsystem: Channel-type facilitator

- H+ + Nicotinate + 5-Phospho-alpha-D-ribose 1-diphosphate → Nicotinate D-ribonucleotide + Diphosphate in the cytosol. NAPRTase (EC 2.4.2.11), encoded by WP_027623230.1.
Subsystem: Nicotinate and nicotinamide metabolism

- ATP + IDP → ADP + ITP in the cytosol. Nucleoside diphosphate kinase  ATPIDP (EC 2.7.4.6), encoded by WP_027625925.1.
Subsystem: Purine metabolism

- ATP + H2O → ADP + H+ + Phosphate in the cytosol. Nucleoside-triphosphatase (ATP) (EC 3.6.4.9), encoded by WP_027623415.1 or WP_027624626.1 or WP_027625034.1 or WP_034869229.1.
- ATP + H2O → ADP + H+ + Phosphate in the cytosol. ATP maintenance requirement (EC 3.6.1.15, 3.6.1.3, 3.6.1.5), spontaneous (no gene).
Subsystem: Biomass and maintenance functions

- 5 H+ + Nitrite + 2 Ferredoxin (reduced form 4:2) → H2O + 2 Ferredoxin (oxidized form 4:2) + Hydroxylamine in the cytosol. Nitrite Reductase (hydroxylamine forming), encoded by WP_027624110.1 and WP_027624111.1 and WP_027624112.1.
Subsystem: Nitrate Reduction Pathway

- H2O + 3'-Phosphoadenylyl sulfate → 2 H+ + Adenosine 3',5'-bisphosphate + Sulfate in the cytosol. PAPSSH (EC 3.6.2.2), no gene assigned.
- 2 Reduced glutathione + Thiosulfate ⇌ Oxidized glutathione + Hydrogen sulfide + Sulfite in the cytosol. Thiosulfate Reductase (EC 2.8.1.3), no gene assigned.
Subsystem: Sulfur metabolism

- H2 + O2 + Phenylacetyl-CoA → 1,2-Dihydroxy-1,2-dihydrophenylacetyl-CoA in the cytosol. Phenylacetyl-CoA oxygenase/reductase, no gene assigned.
Subsystem: Phenylalanine metabolism

- ATP + Bicarbonate + Propanoyl-CoA → ADP + H+ + (S)-Methylmalonyl-CoA + Phosphate in the cytosol. Propionyl-CoA carboxylase (EC 6.4.1.3), encoded by WP_084284584.1 or (WP_027625366.1 and WP_084284584.1).
Subsystem: Propanoate metabolism

- 399 H2O + Pullulan (n=1200 repeat units, alpha-1,4 and alph-1,6 bounds) → 400 Maltotriose in the extracellular space. Pullulane hydrolysis by alpha-1,6 pullulanase and ?, encoded by WP_027626732.1.
Subsystem: Starch metabolism

- ATP + D-Ribulose → ADP + H+ + D-Ribulose 5-phosphate in the cytosol. RBK Dr (EC 2.7.1.16, 2.7.1.47), encoded by WP_027625724.1.
Subsystem: Pentose and glucuronate interconversions

- D-Fructose 6-phosphate + UDPglucose → H+ + Sucrose 6-phosphate + UDP in the cytosol. Sucrose phosphate synthase (EC 2.4.1.14), encoded by WP_027623632.1.
Subsystem: Glycogen and sucrose metabolism

- Pyruvate + L-Serine ⇌ L-Alanine + Hydroxypyruvate in the cytosol. Serine-pyruvate aminotransferase (EC 2.6.1.51), encoded by WP_027624273.1.
Subsystem: Alanine, aspartate and glutamate metabolism

- ATP [cytosol] + H2O [cytosol] + Succinate [extracellular space] → ADP [cytosol] + H+ [cytosol] + Phosphate [cytosol] + Succinate [cytosol]. Succinate transport via ABC system, encoded by WP_027625506.1.
Subsystem: SUCC transport

- Succinate [cytosol] + Fumarate [extracellular space] ⇌ Fumarate [cytosol] + Succinate [extracellular space]. Succinate:fumarate antiporter, no gene assigned.
Subsystem: FUM transport

- Hydrogen peroxide + Reduced thioredoxin → 2 H2O + Oxidized thioredoxin in the cytosol. Hydrogen peroxide reductase (thioredoxin) (EC 1.11.1.16), encoded by WP_027624180.1 and WP_027625130.1.
Subsystem: Cofactor and Prosthetic Group Metabolism

- L-Allo-threonine → Acetaldehyde + Glycine in the cytosol. L-allo-Threonine Aldolase (EC 4.1.2.5), encoded by WP_027623290.1.
- L-Threonine → Acetaldehyde + Glycine in the cytosol. Threonine aldolase (EC 4.1.2.5), encoded by WP_027623290.1.
Subsystem: Glycine, serine, alanine, and threonine metabolism

- ATP [cytosol] + H2O [cytosol] + L-Threonine [extracellular space] → ADP [cytosol] + H+ [cytosol] + Phosphate [cytosol] + L-Threonine [cytosol]. L-threonine transport via ABC system, encoded by WP_027626005.1 and WP_027626006.1 and WP_027626008.1 and WP_027626009.1 and WP_034869596.1.
Subsystem: ATP-driven transport

- 2-Oxoglutarate + L-Tryptophan ⇌ L-Glutamate + Indolepyruvate in the cytosol. Tryptophan transaminase (EC 2.6.1.27), encoded by WP_027624052.1 or WP_027624302.1.
Subsystem: Tryptophan metabolism

- H2O + UDP-N-acetyl-D-glucosamine → N-Acetyl-D-mannosamine + H+ + UDP in the cytosol. UDP-N-acetyl-D-glucosamine 2-epimerase (Hydrolysis) (EC 5.1.3.7), encoded by WP_027623671.1 or WP_027624880.1 or WP_027626898.1.
Subsystem: Aminosugar metabolism

- H+ + Nicotinamide adenine dinucleotide - reduced + O2 + Toluene → H2O + Nicotinamide adenine dinucleotide + Benzyl alcohol in the cytosol. Toluene monooxygenase  pWW0 (EC 1.14.13, 1.14.13.), no gene assigned.
Subsystem: Aromatic Compounds Degradation, Toluene Pathway